Lanosterol biosynthesis in Loxia curvirostra

Class: Terpene metabolism. Proteins placed by automatic annotation (unreviewed entries).

Sub-pathway: lanosterol from farnesyl diphosphate
Step 1 of 3: squalene synthase (EC 2.5.1.21). Genes: Fdft1 (LOXCUR_R00861, A0A7K7J898)
  2 (2E,6E)-farnesyl diphosphate + NADH + H(+) = squalene + 2 diphosphate + NAD(+) [RHEA:32299]
  2 (2E,6E)-farnesyl diphosphate + NADPH + H(+) = squalene + 2 diphosphate + NADP(+) [RHEA:32295]
  presqualene diphosphate + NADPH + H(+) = squalene + diphosphate + NADP(+) [RHEA:22232]
  2 (2E,6E)-farnesyl diphosphate = presqualene diphosphate + diphosphate [RHEA:22672]
  presqualene diphosphate + NADH + H(+) = squalene + diphosphate + NAD(+) [RHEA:22228]
Step 2 of 3: squalene monooxygenase (EC 1.14.14.17). Genes: Sqle (LOXCUR_R12028, A0A7K7IEB2)
  squalene + reduced [NADPH--hemoprotein reductase] + O2 = (S)-2,3-epoxysqualene + oxidized [NADPH--hemoprotein reductase] + H2O + H(+) [RHEA:25282]
